D-serine degradation

Organism: Nelumbo nucifera
Source: SacredlotusCyc enzyme list, placed on PMN pathways by enzyme name (computationally predicted pathway/genome database)

Identifier: PWY0-1535
Pathway class: D-Amino Acid Degradation
Part of: D-serine metabolism
Linked pathways: D-serine -> serine racemization
Evidence in the reference record: experimental

Reaction steps:
1. D-serine => 2-aminoprop-2-enoate + H2O (RXN-15581)
   enzyme: D-serine ammonia-lyase (pyruvate-forming), encoded by LOC104596097
2. 2-aminoprop-2-enoate => 2-iminopropanoate (RXN-15124; spontaneous)
3. 2-iminopropanoate + H2O => pyruvate + ammonium (EC 3.5.99.10; RXN-15127; spontaneous)
   enzyme: 2-iminopropanoate deaminase, encoded by LOC104610923

Genes (2): LOC104596097, LOC104610923
